Pyridoxine 5'-phosphate biosynthesis in Salmonirosea aquatica

Class: Cofactor biosynthesis. Proteins placed by automatic annotation (unreviewed entries).

Sub-pathway: pyridoxine 5'-phosphate from D-erythrose 4-phosphate
Step 5 of 5: pyridoxine 5'-phosphate synthase (EC 2.6.99.2). Genes: pdxJ (GBK04_14710, A0A7C9BHY7)
  3-amino-2-oxopropyl phosphate + 1-deoxy-D-xylulose 5-phosphate = pyridoxine 5'-phosphate + phosphate + 2 H2O + H(+) [RHEA:15265]
